UMP biosynthesis via de novo pathway in Anabaenopsis circularis NIES-21

Class: Pyrimidine metabolism. Proteins placed by automatic annotation (unreviewed entries).

Sub-pathway: (S)-dihydroorotate from bicarbonate
Step 1 of 3: carbamoyl-phosphate synthase (glutamine-hydrolyzing) (EC 6.3.5.5); glutaminase (EC 3.5.1.2). Genes: carA (NIES21_12690, A0A1Z4GD93)
  hydrogencarbonate + L-glutamine + 2 ATP + H2O = carbamoyl phosphate + L-glutamate + 2 ADP + phosphate + 2 H(+) [RHEA:18633]
  L-glutamine + H2O = L-glutamate + NH4(+) [RHEA:15889]
Step 1 of 3: carbamoyl-phosphate synthase (glutamine-hydrolyzing) (EC 6.3.5.5); carbamoyl-phosphate synthase (ammonia) (EC 6.3.4.16). Genes: carB (NIES21_24900, A0A1Z4GGM6)
  hydrogencarbonate + L-glutamine + 2 ATP + H2O = carbamoyl phosphate + L-glutamate + 2 ADP + phosphate + 2 H(+) [RHEA:18633]
  hydrogencarbonate + NH4(+) + 2 ATP = carbamoyl phosphate + 2 ADP + phosphate + 2 H(+) [RHEA:18029]
Step 2 of 3: aspartate carbamoyltransferase (EC 2.1.3.2). Genes: pyrB (NIES21_03500, A0A1Z4GAM8)
  carbamoyl phosphate + L-aspartate = N-carbamoyl-L-aspartate + phosphate + H(+) [RHEA:20013]

Sub-pathway: orotate from (S)-dihydroorotate (quinone route)
Step 1 of 1: dihydroorotate dehydrogenase (quinone) (EC 1.3.5.2). Genes: pyrD (NIES21_23040, A0A1Z4GG62)
  (S)-dihydroorotate + a quinone = orotate + a quinol [RHEA:30187]

Sub-pathway: UMP from orotate
Step 1 of 2: orotate phosphoribosyltransferase (EC 2.4.2.10). Genes: pyrE (NIES21_46530, A0A1Z4GMT9)
  orotidine 5'-phosphate + diphosphate = orotate + 5-phospho-alpha-D-ribose 1-diphosphate [RHEA:10380]
Step 2 of 2: orotidine-5'-phosphate decarboxylase (EC 4.1.1.23). Genes: pyrF (NIES21_23920, A0A1Z4GGD9)
  orotidine 5'-phosphate + H(+) = UMP + CO2 [RHEA:11596]
Step 2 of 2: orotidine-5'-phosphate decarboxylase (EC 4.1.1.23); orotate phosphoribosyltransferase (EC 2.4.2.10). Genes: pyrE (NIES21_11580, A0A1Z4GCU9)
  orotidine 5'-phosphate + H(+) = UMP + CO2 [RHEA:11596]
  orotidine 5'-phosphate + diphosphate = orotate + 5-phospho-alpha-D-ribose 1-diphosphate [RHEA:10380]

Not placed at a step:
Other members. Genes: NIES21_35250 (A0A1Z4GJJ8)
